Pathway: Arginine biosynthesis - Bacteroides caccae
KEGG pathway bcac00220
Organism: Bacteroides caccae (Prokaryotes > Bacteria > Bacteroidota > Bacteroides)
Genes are placed on KEGG's reference pathway by orthology. The organism may not use every step.
Class: Metabolism > Amino acid metabolism

## Arginine biosynthesis, glutamate => acetylcitrulline => arginine (module M00845, partly present)
1. L-Glutamate => N-Acetyl-L-glutamate. Reaction R00259. No gene is listed for this step.
2. N-Acetyl-L-glutamate => N-Acetyl-L-glutamate 5-phosphate. ATP + N-Acetyl-L-glutamate <=> ADP + N-Acetyl-L-glutamate 5-phosphate (R02649, EC 2.7.2.8). Catalysed by acetylglutamate kinase: argB (CGC64_04585).
3. N-Acetyl-L-glutamate 5-phosphate => N-Acetyl-L-glutamate 5-semialdehyde. N-Acetyl-L-glutamate 5-semialdehyde + Orthophosphate + NADP+ <=> N-Acetyl-L-glutamate 5-phosphate + NADPH + H+ (R03443, EC 1.2.1.38). Catalysed by N-acetyl-gamma-glutamyl-phosphate reductase: CGC64_05695.
4. N-Acetyl-L-glutamate 5-semialdehyde => N-Acetylornithine. N-Acetylornithine + 2-Oxoglutarate <=> N-Acetyl-L-glutamate 5-semialdehyde + L-Glutamate (R02283, EC 2.6.1.11). Catalysed by acetylornithine/N-succinyldiaminopimelate aminotransferase: CGC64_05690.
5. N-Acetylornithine + Carbamoyl phosphate => N-Acetyl-L-citrulline. Reaction R07245. No gene is listed for this step.
6. N-Acetyl-L-citrulline => L-Citrulline. N-Acetyl-L-citrulline + H2O <=> Acetate + L-Citrulline (R09107, EC 3.5.1.16). Catalysed by acetylornithine deacetylase: CGC64_05005.
7. L-Citrulline + L-Aspartate => N-(L-Arginino)succinate. ATP + L-Citrulline + L-Aspartate <=> AMP + Diphosphate + N-(L-Arginino)succinate (R01954, EC 6.3.4.5). Catalysed by argininosuccinate synthase: CGC64_05700.
8. N-(L-Arginino)succinate => L-Arginine + Fumarate. N-(L-Arginino)succinate <=> Fumarate + L-Arginine (R01086, EC 4.3.2.1). Catalysed by argininosuccinate lyase: argH (CGC64_05540).

## Ornithine-ammonia cycle (module M00978, partly present)
1. Ammonia => L-Glutamine. ATP + L-Glutamate + Ammonia <=> ADP + Orthophosphate + L-Glutamine (R00253, EC 6.3.1.2). Catalysed by glutamine synthetase: CGC64_14340, CGC64_07995, CGC64_13255.
2. L-Glutamine => Carbamoyl phosphate. 2 ATP + L-Glutamine + HCO3- + H2O <=> 2 ADP + Orthophosphate + L-Glutamate + Carbamoyl phosphate (R00575, EC 6.3.5.5). Catalysed by carbamoyl-phosphate synthase large subunit: CGC64_06070, CGC64_14275; carbamoyl-phosphate synthase small subunit: CGC64_14280.
3. Carbamoyl phosphate => L-Citrulline. Reaction R01398. No gene is listed for this step.
4. L-Citrulline => N-(L-Arginino)succinate. Reaction R01954 (CGC64_05700), as in step 7 of module M00845.
5. N-(L-Arginino)succinate => L-Arginine. Reaction R01086 (argH), as in step 8 of module M00845.
6. L-Arginine => CO2 + Ammonia. Reaction R13308. No gene is listed for this step.

## Further reactions
N-Acetylornithine => L-Ornithine. N-Acetylornithine + H2O <=> Acetate + L-Ornithine (R00669, EC 3.5.1.16). Catalysed by acetylornithine deacetylase: CGC64_05005.
L-Glutamate <=> Ammonia. L-Glutamate + NADP+ + H2O <=> 2-Oxoglutarate + Ammonia + NADPH + H+ (R00248, EC 1.4.1.4). Catalysed by glutamate dehydrogenase (NADP+): CGC64_17700, CGC64_17745.
L-Glutamine => Ammonia. L-Glutamine + H2O <=> L-Glutamate + Ammonia (R00256, EC 3.5.1.2, 6.3.5.5). Catalysed by glutaminase: CGC64_01410; carbamoyl-phosphate synthase large subunit: CGC64_06070, CGC64_14275; carbamoyl-phosphate synthase small subunit: CGC64_14280.
2-Oxoglutarate => L-Glutamate. L-Aspartate + 2-Oxoglutarate <=> Oxaloacetate + L-Glutamate (R00355, EC 2.6.1.1). Catalysed by aspartate aminotransferase: CGC64_00870, CGC64_15705.
